# Protein modification > phosphorylation > AGC protein kinase superfamily > protein kinase (AGC-VIII)

Organism: Citrus clementina
Source: MapMan bin assignment (PLAZA 5.0)

Genes assigned to this bin (14):
LOC18039034 LOC18052882 LOC112095415 LOC18047130 LOC18044970 LOC18038842 LOC18048882 LOC18033780 LOC18033152 LOC18033732 LOC18051222 LOC18055193 LOC18055693 LOC18051173

Identifier: 18.4.6.5
Parent bin: Protein modification > phosphorylation > AGC protein kinase superfamily
